AMP biosynthesis via de novo pathway in Saccharicrinis carchari

Class: Purine metabolism. Proteins placed by automatic annotation (unreviewed entries).

Sub-pathway: AMP from IMP
Step 1 of 2: adenylosuccinate synthase (EC 6.3.4.4). Genes: purA (SAMN06265379_107140, A0A521E2C9)
  IMP + L-aspartate + GTP = N(6)-(1,2-dicarboxyethyl)-AMP + GDP + phosphate + 2 H(+) [RHEA:15753]
Step 2 of 2: adenylosuccinate lyase (EC 4.3.2.2). Genes: SAMN06265379_10872 (A0A521EAH8)
  N(6)-(1,2-dicarboxyethyl)-AMP = fumarate + AMP [RHEA:16853]
  (2S)-2-[5-amino-1-(5-phospho-beta-D-ribosyl)imidazole-4-carboxamido]succinate = 5-amino-1-(5-phospho-beta-D-ribosyl)imidazole-4-carboxamide + fumarate [RHEA:23920]
